Organism: Natronincola peptidivorans. Proteins placed by automatic annotation (unreviewed entries).

Sub-pathway: 5-phospho-alpha-D-ribose 1-diphosphate from D-ribose 5-phosphate (route I)
Step 1 of 1: ribose-phosphate diphosphokinase (EC 2.7.6.1). Genes: prs (SAMN05660297_01747, A0A1I0CSQ5)
  D-ribose 5-phosphate + ATP = 5-phospho-alpha-D-ribose 1-diphosphate + AMP + H(+) [RHEA:15609]

Not placed at a step:
Member: phosphopentomutase (EC 5.4.2.7). Genes: deoB (SAMN05660297_00311, A0A1H9YMJ2)
  alpha-D-ribose 1-phosphate = D-ribose 5-phosphate [RHEA:18793]
  2-deoxy-alpha-D-ribose 1-phosphate = 2-deoxy-D-ribose 5-phosphate [RHEA:27658]

Pathway: 5-phospho-alpha-D-ribose 1-diphosphate biosynthesis (metabolic intermediate biosynthesis) in Natronincola peptidivorans.
